Biotin metabolism - Moschus berezovskii (Chinese forest musk deer)
KEGG pathway mbez00780
Organism: Moschus berezovskii (Chinese forest musk deer) (Eukaryotes > Animals > Mammals > Artiodactyla)
The steps and any description are KEGG's general ones. This genome's genes are matched to them by orthology.
Class: Metabolism > Metabolism of cofactors and vitamins

[Reactions]
  Malonyl-[acp] methyl ester => 3-Ketoglutaryl-[acp] methyl ester. Malonyl-[acp] methyl ester + Malonyl-[acyl-carrier protein] <=> 3-Ketoglutaryl-[acp] methyl ester + CO2 + Acyl-carrier protein (R10115, EC 2.3.1.179). Catalysed by 3-oxoacyl-[acyl-carrier-protein] synthase II: OXSM (129549452).
  Glutaryl-[acp] methyl ester => 3-Ketopimeloyl-[acp] methyl ester. Glutaryl-[acp] methyl ester + Malonyl-[acyl-carrier protein] <=> 3-Ketopimeloyl-[acp] methyl ester + CO2 + Acyl-carrier protein (R10119, EC 2.3.1.179). Catalysed by 3-oxoacyl-[acyl-carrier-protein] synthase II: OXSM.
  Biotin => Biotinyl-5'-AMP. ATP + Biotin <=> Diphosphate + Biotinyl-5'-AMP (R01074, EC 6.3.4.10, 6.3.4.11, 6.3.4.15, 6.3.4.9). Catalysed by biotin---protein ligase: HLCS (129549140).
  Biotinyl-5'-AMP => Holo-[carboxylase]. Biotinyl-5'-AMP + Apo-[carboxylase] <=> AMP + Holo-[carboxylase] (R05145, EC 6.3.4.10, 6.3.4.11, 6.3.4.15, 6.3.4.9). Catalysed by biotin---protein ligase: HLCS.
  Biocytin => L-Lysine + Biotin. Biocytin + H2O <=> Biotin + L-Lysine (R01077, EC 3.5.1.12). Catalysed by biotinidase: BTD (129549480).
